Amino sugar and nucleotide sugar metabolism - Rickettsia asiatica
KEGG pathway ras00520
Organism: Rickettsia asiatica (Prokaryotes > Bacteria > Alphaproteobacteria > Rickettsia)
Projected from a reference pathway through KEGG orthologs, so not all of it need apply to this organism.
Class: Metabolism > Glycan biosynthesis and metabolism

## GDP-Man biosynthesis, Man => GDP-Man (module M01015, partly present)
(1) D-Mannose => D-Mannose 6-phosphate. Reaction R01326. No gene is listed for this step.
(2) D-Mannose 6-phosphate <=> D-Mannose 1-phosphate (R01818, EC 5.4.2.8). Catalysed by phosphomannomutase: RAS_05870.
(3) D-Mannose 1-phosphate <=> GDP-mannose. GTP + D-Mannose 1-phosphate <=> Diphosphate + GDP-mannose (R00885, EC 2.7.7.13). Catalysed by mannose-1-phosphate guanylyltransferase: RAS_11730.

## Further reactions
* N-Acetyl-alpha-D-glucosamine 1-phosphate => UDP-N-acetyl-alpha-D-glucosamine. UTP + N-Acetyl-alpha-D-glucosamine 1-phosphate <=> Diphosphate + UDP-N-acetyl-alpha-D-glucosamine (R00416, EC 2.7.7.23). Catalysed by UDP-N-acetylglucosamine pyrophosphorylase: RAS_04930.
* UDP-N-acetyl-alpha-D-glucosamine => UDP-N-acetyl-3-(1-carboxyvinyl)-D-glucosamine. Phosphoenolpyruvate + UDP-N-acetyl-alpha-D-glucosamine <=> UDP-N-acetyl-3-(1-carboxyvinyl)-D-glucosamine + Orthophosphate (R00660, EC 2.5.1.7). Catalysed by UDP-N-acetylglucosamine 1-carboxyvinyltransferase: murA (RAS_10010).
* UDP-N-acetyl-3-(1-carboxyvinyl)-D-glucosamine => UDP-N-acetylmuramate. UDP-N-acetylmuramate + NAD+ <=> UDP-N-acetyl-3-(1-carboxyvinyl)-D-glucosamine + NADH + H+ (R03191, EC 1.3.1.98). Catalysed by UDP-N-acetylmuramate dehydrogenase: murB (RAS_03990).
* UDP-N-acetyl-3-(1-carboxyvinyl)-D-glucosamine => UDP-N-acetylmuramate. UDP-N-acetylmuramate + NADP+ <=> UDP-N-acetyl-3-(1-carboxyvinyl)-D-glucosamine + NADPH + H+ (R03192, EC 1.3.1.98). Catalysed by UDP-N-acetylmuramate dehydrogenase: murB.
* UDP-glucose => UDP-glucuronate. UDP-glucose + H2O + 2 NAD+ <=> UDP-glucuronate + 2 NADH + 2 H+ (R00286, EC 1.1.1.22). Catalysed by UDPglucose 6-dehydrogenase: udg (RAS_13450).
* UDP-glucose <=> UDP-alpha-D-galactose (R00291, EC 5.1.3.2). Catalysed by UDP-glucose 4-epimerase: capD (RAS_08190).
* Chitin => N-Acetyl-D-glucosamine. Chitin + H2O <=> N-Acetyl-D-glucosamine + Chitin (R01206, EC 3.2.1.14). Catalysed by chitinase: RAS_10800.
* Chitin => Chitobiose. Chitin + H2O <=> Chitobiose + Chitin (R02334, EC 3.2.1.14). Catalysed by chitinase: RAS_10800.
